Organism: Prochlorococcus marinus str. MIT 9303. Proteins placed by automatic annotation (unreviewed entries).

Other members. Genes: P9303_26091 (A2CCX9)

Pathway: UDP-alpha-D-xylose biosynthesis (nucleotide-sugar biosynthesis) in Prochlorococcus marinus str. MIT 9303.
